L-tyrosine biosynthesis in Bacillus licheniformis DSM 13 = ATCC 14580

Class: Amino-acid biosynthesis. Proteins placed by automatic annotation (unreviewed entries).

Sub-pathway: (4-hydroxyphenyl)pyruvate from prephenate (NAD(+) route)
Step 1 of 1: prephenate dehydrogenase (EC 1.3.1.12). Genes: tyrA (BL02768, Q65I38)
  prephenate + NAD(+) = 3-(4-hydroxyphenyl)pyruvate + CO2 + NADH [RHEA:13869]
